1-deoxy-D-xylulose 5-phosphate biosynthesis in Sphingobacterium corticibacter

Class: Metabolic intermediate biosynthesis. Proteins placed by automatic annotation (unreviewed entries).

Sub-pathway: 1-deoxy-D-xylulose 5-phosphate from D-glyceraldehyde 3-phosphate and pyruvate
Step 1 of 1: 1-deoxy-D-xylulose-5-phosphate synthase (EC 2.2.1.7). Genes: dxs (DC487_07690, A0A2T8HK22)
  D-glyceraldehyde 3-phosphate + pyruvate + H(+) = 1-deoxy-D-xylulose 5-phosphate + CO2 [RHEA:12605]
